L-lysine biosynthesis via DAP pathway in Enterovirga aerilata

Class: Amino-acid biosynthesis. Proteins placed by automatic annotation (unreviewed entries).

Sub-pathway: (S)-tetrahydrodipicolinate from L-aspartate
Step 1 of 4: aspartate kinase (EC 2.7.2.4). Genes: HJG44_01605 (A0A849I4N9)
  L-aspartate + ATP = 4-phospho-L-aspartate + ADP [RHEA:23776]
Step 2 of 4: aspartate-semialdehyde dehydrogenase (EC 1.2.1.11). Genes: asd (HJG44_04620, A0A849HX50)
  L-aspartate 4-semialdehyde + phosphate + NADP(+) = 4-phospho-L-aspartate + NADPH + H(+) [RHEA:24284]
Step 3 of 4: 4-hydroxy-tetrahydrodipicolinate synthase (EC 4.3.3.7). Genes: dapA (HJG44_12725, A0A849IAG1), dapA (HJG44_22870, A0A849ICS7)
  L-aspartate 4-semialdehyde + pyruvate = (2S,4S)-4-hydroxy-2,3,4,5-tetrahydrodipicolinate + H2O + H(+) [RHEA:34171]
Step 4 of 4: 4-hydroxy-tetrahydrodipicolinate reductase (EC 1.17.1.8). Genes: dapB (HJG44_13740, A0A849IB10)
  (S)-2,3,4,5-tetrahydrodipicolinate + NADP(+) + H2O = (2S,4S)-4-hydroxy-2,3,4,5-tetrahydrodipicolinate + NADPH + H(+) [RHEA:35331]
  (S)-2,3,4,5-tetrahydrodipicolinate + NAD(+) + H2O = (2S,4S)-4-hydroxy-2,3,4,5-tetrahydrodipicolinate + NADH + H(+) [RHEA:35323]

Sub-pathway: LL-2,6-diaminopimelate from (S)-tetrahydrodipicolinate (succinylase route)
Step 1 of 3: 2,3,4,5-tetrahydropyridine-2,6-dicarboxylate N-succinyltransferase (EC 2.3.1.117). Genes: dapD (HJG44_16415, A0A849IDA3)
  (S)-2,3,4,5-tetrahydrodipicolinate + succinyl-CoA + H2O = (S)-2-succinylamino-6-oxoheptanedioate + CoA [RHEA:17325]
Step 3 of 3: succinyl-diaminopimelate desuccinylase (EC 3.5.1.18). Genes: HJG44_17120 (A0A849ICF1), dapE (HJG44_16405, A0A849ICJ3)
  N-succinyl-(2S,6S)-2,6-diaminopimelate + H2O = (2S,6S)-2,6-diaminopimelate + succinate [RHEA:22608]

Sub-pathway: DL-2,6-diaminopimelate from LL-2,6-diaminopimelate
Step 1 of 1: diaminopimelate epimerase (EC 5.1.1.7). Genes: dapF (HJG44_12230, A0A849IAY1)
  (2S,6S)-2,6-diaminopimelate = meso-2,6-diaminopimelate [RHEA:15393]

Sub-pathway: L-lysine from DL-2,6-diaminopimelate
Step 1 of 1: diaminopimelate decarboxylase (EC 4.1.1.20). Genes: lysA (HJG44_06235, A0A849I3S5)
  meso-2,6-diaminopimelate + H(+) = L-lysine + CO2 [RHEA:15101]
